Organism: Marchantia polymorpha

Inferred computationally, by protein orthology, from the curated rice pathway; names of forms and residue numbers follow that pathway's proteins.

Steps, following the curated links (steps without a link are placed after those that make their inputs):

1. NADPH + L-Lys + alpha-ketoglutarate-----> SACN + H2O + NADP+
Reaction: 2OG [mitochondrial matrix] + L-Lys [mitochondrial matrix] + NADPH [mitochondrial matrix] => H2O + NADP+ [mitochondrial matrix] + SACN [mitochondrial matrix]
Enzyme or catalyst: Mp2g22350 [mitochondrion], saccharopine dehydrogenase (NADP+, L-lysine-forming) activity (EC 1.5.1.8)
Where:
  2OG = 2-oxoglutarate(2-)
  L-Lys = L-lysinium(1+)
  SACN = L-saccharopinate(1-)

2. Saccharopine ---> 2-aminoadipate-6-semialdehyde
Reaction: H2O + SACN [plastid] + NAD+ [plastid stroma] => 2-aminoadipate-6-semialdehyde [plastid] + L-Glu [plastid stroma] + NADH [plastid stroma]
Enzyme or catalyst: Mp4g00390 [plastid], saccharopine dehydrogenase (NAD+, L-glutamate-forming) activity (EC 1.5.1.9)
Where:
  2-aminoadipate-6-semialdehyde = allysine
  L-Glu = L-glutamate(1-)

3. 2-aminoadipate-6-semialdehyde + NAD + H2O ---> alpha-aminoadipate + NADH
Reaction: H2O + 2-aminoadipate-6-semialdehyde [mitochondrial matrix] + NAD+ [mitochondrial matrix] => alpha-aminoadipate [mitochondrial matrix] + NADH [mitochondrial matrix]
Enzyme or catalyst: Mp1g22610 [mitochondrial matrix], L-aminoadipate-semialdehyde dehydrogenase [NAD(P)+] activity (EC 1.2.1.31)
Where:
  alpha-aminoadipate = 2-aminoadipic acid

4. 2-ketoadipate + lipoamide ---> S-glutaryldihydroliopamide + CO2
Reaction: 2-OA + LIPAM => S-glutaryldihydrolipoamide + CO2
Compartment: mitochondrial matrix
Enzyme or catalyst: Homologues of 2-oxoglutarate dehydrogenase E1 component, oxoglutarate dehydrogenase (succinyl-transferring) activity (EC 1.2.4.2)
Where:
  2-OA = 2-oxoadipate(2-)
  LIPAM = lipoamide
  S-glutaryldihydrolipoamide = S(8)-glutaryldihydrolipoamide
  Homologues of 2-oxoglutarate dehydrogenase E1 component = any of Mp6g11470, Mp2g10720
Next: step 5

5. S-glutaryldihydrolipoamide + succinyl-CoA ----> Glutaryl-CoA + S-succinyldihydrolipoamide
Reaction: S-glutaryldihydrolipoamide + SUCC-CoA => S-succinyldihydrolipoamide + GL-CoA
Compartment: mitochondrial matrix
Enzyme or catalyst: Mp1g10980, dihydrolipoyllysine-residue succinyltransferase activity (EC 2.3.1.61)
Where:
  SUCC-CoA = succinyl-CoA(5-)
  S-succinyldihydrolipoamide = S(8)-succinyldihydrolipoamide
  GL-CoA = glutaryl-CoA(5-)

Members (6): Mp1g10980, Mp1g22610, Mp2g10720, Mp2g22350, Mp4g00390, Mp6g11470

Pathway: Lysine degradation II
Plant Reactome R-MPO-1119365

Part of: Amino acid catabolism